Organism: Bacteroides thetaiotaomicron VPI-5482, genome GCF_000011065.1 (Bacteroidota); 5 of 7 orthologous groups of one pathway present.

- RidA, Enamine deaminase RidA (COG0251; EC 3.5.99.10): BT_RS06765 (WP_008762436.1, 124 aa), BT_RS12530 (WP_005680414.1, 384 aa)
- NfnB, Malonic semialdehyde reductase (COG0778; EC 1.1.1.298): BT_RS00890 (WP_008766706.1, 199 aa), BT_RS01070 (WP_008760532.1, 211 aa), BT_RS05065 (WP_011107566.1, 242 aa), BT_RS05800 (WP_008765867.1, 189 aa), BT_RS06665 (WP_011107707.1, 178 aa), BT_RS08520 (WP_008767848.1, 178 aa), BT_RS10855 (WP_008763940.1, 245 aa)
- YdfG, 3-hydroxy acid dehydrogenase (COG4221; 1.1.1.298;EC 1.1.1.381): BT_RS01995 (WP_011107255.1, 256 aa)
- RutF, NADH-flavin reductase (COG1853; EC 1.5.1.42): BT_RS02870 (WP_011107336.1, 169 aa), BT_RS03700 (WP_032840898.1, 188 aa)
- UraA, Xanthine/uracil permease (COG2233): BT_RS03430 (WP_008765567.1, 394 aa), BT_RS22560 (WP_008764627.1, 436 aa)
Not found in this genome: SsuD (COG2141), PncA (COG1335)

Pathway or system: Pyrimidine degradation.
